Pathway: Cornified envelope formation - Colwellia psychrerythraea
KEGG pathway cps04382
Organism: Colwellia psychrerythraea (Prokaryotes > Bacteria > other Gammaproteobacteria > Colwellia)
Projected from a reference pathway through KEGG orthologs, so not all of it need apply to this organism.
Class: Organismal Systems > Development and regeneration

[Genes]
CPS_2360: EF hand domain protein [K23765]
CPS_3714: glycosyl hydrolase, family 30 [K01201; EC 3.2.1.45]
hutH (CPS_0908): histidine ammonia-lyase [K01745; EC 4.3.1.3]
